One subsystem of 2692424.3 (emmamglass/ProbioticsAndWomensHealth), a genome-scale metabolic model of Acidiluteibacter ferrifornacis: 11 reactions and 12 genes.
The model file names no subsystems; reactions are grouped by the subsystem or pathway that their identifiers have in BiGG, VMH, KEGG or MetaCyc, so a group may be only a fragment of its pathway.
Identifiers like syi:SB49_06725 are KEGG genes, often of other species, which seem to stand in for this genome's matching genes.

- Shikimate + NADP ⇌ 3-Dehydroshikimate + NADPH + H+ in the cytosol. Shikimate 5-Dehydrogenase (EC 1.1.1.25, 1.1.1.282), encoded by syi:SB49_06725 or puv:PUV_21100.
- 5-Dehydroquinate ⇌ H2O + 3-Dehydroshikimate in the cytosol. 3-DEHYDROQUINATE-DEHYDRATASE-RXN (EC 4.2.1.10), encoded by chu:CHU_2703 or puv:PUV_21100.
- DAHP → Phosphate + 5-Dehydroquinate in the cytosol. 3-Dehydroquinate-Synthase-Rxn.D (EC 4.2.3.4), encoded by rud:TH61_01700.
- Pretyrosine + Oxaloacetate ⇌ L-Aspartate + Prephenate in the cytosol. L-arogenate:2-oxoglutarate aminotransferase (EC 2.6.1.57, 2.6.1.78), encoded by mdv:C5Q96_00430.
- ATP + Shikimate ⇌ ADP + H+ + 3-phosphoshikimate in the cytosol. ATP:shikimate 3-phosphotransferase (EC 2.7.1.71), encoded by ttz:FHG85_02935.
- 3-phosphoshikimate + Phosphoenolpyruvate → Phosphate + 5-O--1-Carboxyvinyl-3-phosphoshikimate in the cytosol. 3-Phosphoshikimate 1-Carboxyvinyltransferase (EC 2.5.1.19), encoded by elt:FGE20_03965 or agd:FRZ59_09310.
- 5-O--1-Carboxyvinyl-3-phosphoshikimate → Phosphate + Chorismate in the cytosol. Chorismate Synthase (EC 4.2.3.5), encoded by aqb:D1818_00955.
- Chorismate + L-Glutamine → Anthranilate + Pyruvate + L-Glutamate + H+ in the cytosol. ANS (EC 4.1.3.27), encoded by pgo:FSB84_28090.
- Anthranilate + PRPP → N-5-phosphoribosyl-anthranilate + PPi + H+ in the cytosol. ANPRT (EC 2.4.2.18), encoded by daa:AKL17_1428.
- NH3 + Chorismate → H2O + Pyruvate + H+ + Anthranilate in the cytosol. Chorismate Pyruvate-Lyase (Amino-Accepting; Anthranilate-Forming) (EC 4.1.3.27), encoded by pgo:FSB84_28090.
- Chorismate → Prephenate in the cytosol. Chorismate Mutase (EC 5.4.99.5), encoded by oho:Oweho_1050.

Genes: pgo:FSB84_28090, daa:AKL17_1428, syi:SB49_06725, puv:PUV_21100, chu:CHU_2703, rud:TH61_01700, aqb:D1818_00955, elt:FGE20_03965, agd:FRZ59_09310, oho:Oweho_1050, mdv:C5Q96_00430, ttz:FHG85_02935

Subsystem: Phenylalanine, tyrosine and tryptophan biosynthesis